A KEGG organism pathway
Organism: Achromobacter denitrificans (Prokaryotes > Bacteria > Betaproteobacteria > Achromobacter)
Projected from a reference pathway through KEGG orthologs, so not all of it need apply to this organism.

## Reaction sequence 1
1. L-Valine <=> 3-Methyl-2-oxobutanoic acid. L-Valine + 2-Oxoglutarate <=> 3-Methyl-2-oxobutanoic acid + L-Glutamate (R01214, EC 2.6.1.42). Catalysed by branched-chain amino acid aminotransferase: APT56_05380, APT56_06610.
2. 3-Methyl-2-oxobutanoic acid => 2-Dehydropantoate. 5,10-Methylenetetrahydrofolate + 3-Methyl-2-oxobutanoic acid + H2O <=> Tetrahydrofolate + 2-Dehydropantoate (R01226, EC 2.1.2.11). Catalysed by 3-methyl-2-oxobutanoate hydroxymethyltransferase: APT56_01575.
3. 2-Dehydropantoate <=> (R)-Pantoate. (R)-Pantoate + NADP+ <=> 2-Dehydropantoate + NADPH + H+ (R02472, EC 1.1.1.169). Catalysed by 2-dehydropantoate 2-reductase: APT56_00560, APT56_19275.
4. New starting compound: L-Aspartate => beta-Alanine. L-Aspartate <=> beta-Alanine + CO2 (R00489, EC 4.1.1.11). Catalysed by aspartate 1-decarboxylase: APT56_09415.
5. (R)-Pantoate + beta-Alanine => Pantothenate. ATP + (R)-Pantoate + beta-Alanine <=> AMP + Diphosphate + Pantothenate (R02473, EC 6.3.2.1). Catalysed by pantoate--beta-alanine ligase: APT56_02890.

## Reaction sequence 2
1. Pantothenate => D-4'-Phosphopantothenate. ATP + Pantothenate <=> ADP + D-4'-Phosphopantothenate (R03018, EC 2.7.1.33). Catalysed by type III pantothenate kinase: APT56_27320.
2. D-4'-Phosphopantothenate => (R)-4'-Phosphopantothenoyl-L-cysteine. CTP + D-4'-Phosphopantothenate + L-Cysteine <=> CMP + Diphosphate + (R)-4'-Phosphopantothenoyl-L-cysteine (R04231, EC 6.3.2.5). Catalysed by phosphopantothenoylcysteine decarboxylase / phosphopantothenate---cysteine ligase: APT56_18000.
3. (R)-4'-Phosphopantothenoyl-L-cysteine => Pantetheine 4'-phosphate. (R)-4'-Phosphopantothenoyl-L-cysteine <=> Pantetheine 4'-phosphate + CO2 (R03269, EC 4.1.1.36). Catalysed by phosphopantothenoylcysteine decarboxylase / phosphopantothenate---cysteine ligase: APT56_18000.
4. Pantetheine 4'-phosphate <=> Dephospho-CoA. ATP + Pantetheine 4'-phosphate <=> Diphosphate + Dephospho-CoA (R03035, EC 2.7.7.3). Catalysed by pantetheine-phosphate adenylyltransferase: APT56_24425.
5. Dephospho-CoA => CoA. ATP + Dephospho-CoA <=> ADP + CoA (R00130, EC 2.7.1.24). Catalysed by dephospho-CoA kinase: APT56_02910.

## Further reactions
- 3-Aminopropanal => beta-Alanine. 3-Aminopropanal + NAD+ + H2O <=> beta-Alanine + NADH + H+ (R00904, EC 1.2.1.3). Catalysed by aldehyde dehydrogenase (NAD+): APT56_11500.
- CoA + Apo-[acyl-carrier protein] => Acyl-carrier protein + Adenosine 3',5'-bisphosphate. CoA + Apo-[acyl-carrier protein] <=> Adenosine 3',5'-bisphosphate + Acyl-carrier protein (R01625, EC 2.7.8.7, 2.7.8.-). Catalysed by holo-[acyl-carrier protein] synthase: APT56_21185; 4'-phosphopantetheinyl transferase: APT56_10645.
- Pyruvate => (S)-2-Acetolactate. (S)-2-Acetolactate + CO2 <=> 2 Pyruvate (R00226, EC 2.2.1.6). Catalysed by acetolactate synthase I/II/III large subunit: APT56_00615, APT56_04405, APT56_05875, APT56_09935, APT56_15585, APT56_22140, APT56_22235; acetolactate synthase I/III small subunit: APT56_05880.
- (S)-2-Acetolactate => (R)-2,3-Dihydroxy-3-methylbutanoate. (R)-2,3-Dihydroxy-3-methylbutanoate + NADP+ <=> (S)-2-Acetolactate + NADPH + H+ (R04439, EC 1.1.1.86). Catalysed by ketol-acid reductoisomerase: APT56_05885.
- (R)-2,3-Dihydroxy-3-methylbutanoate => 3-Methyl-2-oxobutanoic acid. (R)-2,3-Dihydroxy-3-methylbutanoate <=> 3-Methyl-2-oxobutanoic acid + H2O (R04441, EC 4.2.1.9). Catalysed by dihydroxy-acid dehydratase: APT56_04215, APT56_25890.
- 3-Ureidopropionate => beta-Alanine. 3-Ureidopropionate + H2O <=> beta-Alanine + CO2 + Ammonia (R00905, EC 3.5.1.6). Catalysed by beta-ureidopropionase / N-carbamoyl-L-amino-acid hydrolase: APT56_07220, APT56_09930, APT56_10825, APT56_25075.
- Pantetheine => Pantetheine 4'-phosphate. ATP + Pantetheine <=> ADP + Pantetheine 4'-phosphate (R02971, EC 2.7.1.33). Catalysed by type III pantothenate kinase: APT56_27320.
- N-((R)-Pantothenoyl)-L-cysteine => (R)-4'-Phosphopantothenoyl-L-cysteine. ATP + N-((R)-Pantothenoyl)-L-cysteine <=> ADP + (R)-4'-Phosphopantothenoyl-L-cysteine (R04391, EC 2.7.1.33). Catalysed by type III pantothenate kinase: APT56_27320.

This pathway is Pantothenate and CoA biosynthesis - Achromobacter denitrificans.
KEGG pathway adt00770
Class: Metabolism > Metabolism of cofactors and vitamins

## Modules complete in this genome
- Valine/isoleucine biosynthesis, pyruvate => valine / 2-oxobutanoate => isoleucine (M00019)
- Pantothenate biosynthesis, valine/L-aspartate => pantothenate (M00119)
- Coenzyme A biosynthesis, pantothenate => CoA (M00120)
